AMP biosynthesis via salvage pathway in Fasciola hepatica

Class: Purine metabolism. Proteins placed by automatic annotation (unreviewed entries).

Sub-pathway: AMP from adenine
Step 1 of 1: adenine phosphoribosyltransferase (EC 2.4.2.7). Genes: D915_000827 (A0A4E0S349)
  AMP + diphosphate = 5-phospho-alpha-D-ribose 1-diphosphate + adenine [RHEA:16609]

Sub-pathway: AMP from adenosine
Step 1 of 1: adenosine kinase (EC 2.7.1.20). Genes: D915_002818 (A0A2H1CKS4), D915_002816 (A0A2H1CMI2)
  adenosine + ATP = AMP + ADP + H(+) [RHEA:20824]
